Fructose and mannose metabolism in unclassified Ruminococcaceae (metagenomic species pangenome msp_0641)
Subsystem of Gut microbiome atlas model msp_0641, a genome-scale metabolic model of unclassified Ruminococcaceae (metagenomic species pangenome msp_0641). It holds 4 reactions.
The model file names no subsystems; reactions are grouped by the subsystem or pathway that their identifiers have in BiGG, VMH, KEGG or MetaCyc, so a group may be only a fragment of its pathway.

1. D-Glucitol:NAD+ 2-oxidoreductase (rxn00634), EC 1.1.1.14, 1.1.1.15
   NAD + Sorbitol <=> NADH + H+ + D-Fructose  (cytosol)

2. D-Mannose 6-phosphate 1,6-phosphomutase (rxn01329), EC 5.4.2.8
   D-mannose-6-phosphate <=> D-Mannose1-phosphate  (cytosol)

3. ATP:D-fructose-1-phosphate 6-phosphotransferase (rxn01492), EC 2.7.1.56
   ATP + D-fructose-1-phosphate => ADP + D-fructose-1,6-bisphosphate  (cytosol)

4. D-Fructose 1-phosphate D-glyceraldehyde-3-phosphate-lyase (rxn01870), EC 4.1.2.13
   D-fructose-1-phosphate => Glycerone-phosphate + D-Glyceraldehyde  (cytosol)